Phytoene biosynthesis in Streptomyces sviceus ATCC 29083

Class: Carotenoid biosynthesis. Proteins placed by automatic annotation (unreviewed entries).

Other members. Genes: SSEG_08963 (B5HSY3), SSEG_10461 (D6XBX7)
